Organism: Panicum hallii
Source: MapMan bin assignment (PLAZA 5.0)

Genes assigned to this bin (2):
- Pahal.2G342900
- Pahal.9G131000

MapMan bin: Cell wall organisation > pectin > homogalacturonan > biosynthesis > GAUT1:GAUT7 galacturonosyltransferase heterodimer > component GAUT1
Identifier: 21.3.1.1.1.1
Parent bin: Cell wall organisation > pectin > homogalacturonan > biosynthesis > GAUT1:GAUT7 galacturonosyltransferase heterodimer
